Na+-translocating NADH dehydrogenase in Mucinivorans hirudinis

Genome GCA_000723505.1 (Bacteroidota); 6 of 7 orthologous groups present.

- NqrA, Na+-transporting NADH:ubiquinone oxidoreductase, subunit NqrA (COG1726; EC 7.2.1.1): BN938_1408 (CDN31495.1, 435 aa)
  a ubiquinone + n Na(+)(in) + NADH + H(+) = a ubiquinol + n Na(+)(out) + NAD(+)
- NqrB, Na+-transporting NADH:ubiquinone oxidoreductase, subunit NqrB (COG1805; EC 7.2.1.1): BN938_1407 (CDN31494.1, 391 aa)
  a ubiquinone + n Na(+)(in) + NADH + H(+) = a ubiquinol + n Na(+)(out) + NAD(+)
- NqrC, Na+-transporting NADH:ubiquinone oxidoreductase, subunit NqrC (COG2869; EC 7.2.1.1): BN938_1404 (CDN31491.1, 250 aa)
  a ubiquinone + n Na(+)(in) + NADH + H(+) = a ubiquinol + n Na(+)(out) + NAD(+)
- NqrD, Na+-transporting NADH:ubiquinone oxidoreductase, subunit NqrD (COG1347; EC 7.2.1.1): BN938_1403 (CDN31490.1, 209 aa)
  a ubiquinone + n Na(+)(in) + NADH + H(+) = a ubiquinol + n Na(+)(out) + NAD(+)
- NqrE, Na+-transporting NADH:ubiquinone oxidoreductase, subunit NqrE (COG2209; EC 7.2.1.1): BN938_1402 (CDN31489.1, 233 aa)
  a ubiquinone + n Na(+)(in) + NADH + H(+) = a ubiquinol + n Na(+)(out) + NAD(+)
- NqrF, Na+-transporting NADH:ubiquinone oxidoreductase, subunit NqrF (COG2871; EC 7.2.1.1): BN938_1401 (CDN31488.1, 414 aa)
  a ubiquinone + n Na(+)(in) + NADH + H(+) = a ubiquinol + n Na(+)(out) + NAD(+)
Not found in this genome: NqrM (COG2991)
